One subsystem of AGORA2 Bacteroides cellulosilyticus ERR2221108, a genome-scale metabolic model of Bacteroides cellulosilyticus ERR2221108, version 2.01: 25 reactions and 33 genes.

- Water + Salicin 6-phosphate => 2-(Hydroxymethyl)phenol + D-Glucose 6-phosphate in the cytosol. 6-phospho-beta-glucosidase (EC 3.2.1.86), no gene assigned. MetaNetX MNXR68225.
- D-Glucose 6-phosphate <=> beta-D-glucose 6-phosphate in the cytosol. alpha-D-Glucose 6-phosphate ketol-isomerase (EC 5.3.1.9), encoded by ERR2221108.contigs.RAST.CDS.224. MetaNetX MNXR69084.
- beta-D-glucose 6-phosphate <=> D-Fructose 6-phosphate in the cytosol. beta-D-Glucose 6-phosphate ketol-isomerase (EC 5.3.1.9), encoded by ERR2221108.contigs.RAST.CDS.224. MetaNetX MNXR82946.
- ATP + D-Fructose 6-phosphate => ADP + D-Fructose 1,6-bisphosphate + proton in the cytosol. Phosphofructokinase (EC 2.7.1.11), encoded by ERR2221108.contigs.RAST.CDS.3201 or ERR2221108.contigs.RAST.CDS.1859. MetaNetX MNXR102507.
- D-Fructose 1,6-bisphosphate <=> Dihydroxyacetone phosphate + Glyceraldehyde 3-phosphate in the cytosol. Fructose-Bisphosphate Aldolase (EC 4.1.2.13), encoded by (ERR2221108.contigs.RAST.CDS.1529 or ERR2221108.contigs.RAST.CDS.4787) or ERR2221108.contigs.RAST.CDS.5235. Rhea 14732; KEGG R01068; MetaNetX MNXR99459.
- Dihydroxyacetone phosphate <=> Glyceraldehyde 3-phosphate in the cytosol. Triose-Phosphate Isomerase (EC 5.3.1.1), encoded by ERR2221108.contigs.RAST.CDS.3564. KEGG R01015; MetaNetX MNXR104918.
- Glyceraldehyde 3-phosphate + Nicotinamide adenine dinucleotide + hydrogenphosphate <=> 3-Phospho-D-glyceroyl phosphate + proton + Nicotinamide adenine dinucleotide - reduced in the cytosol. Glyceraldehyde-3-Phosphate Dehydrogenase (EC 1.2.1.12, 1.2.1.59), encoded by ERR2221108.contigs.RAST.CDS.3262. Rhea 10303; KEGG R01061; MetaNetX MNXR100040.
- 3-Phospho-D-glycerate + ATP <=> 3-Phospho-D-glyceroyl phosphate + ADP in the cytosol. Phosphoglycerate Kinase (EC 2.7.2.3), encoded by ERR2221108.contigs.RAST.CDS.4273. Rhea 14804; KEGG R01512; MetaNetX MNXR102538.
- D-Fructose 1,6-bisphosphate + Water => D-Fructose 6-phosphate + hydrogenphosphate in the cytosol. Fructose-Bisphosphatase (EC 3.1.3.11), encoded by ERR2221108.contigs.RAST.CDS.243. MetaNetX MNXR99465.
- D-Glucose 6-phosphate <=> D-Fructose 6-phosphate in the cytosol. Glucose-6-Phosphate Isomerase (EC 5.3.1.9), encoded by ERR2221108.contigs.RAST.CDS.224. MetaNetX MNXR102535.
- beta D-Glucose 1-phosphate <=> beta-D-glucose 6-phosphate in the cytosol. phosphoglucomutase (EC 5.4.2.2), encoded by ERR2221108.contigs.RAST.CDS.223. MetaNetX MNXR6562.
- D-Glucose 1-phosphate <=> D-Glucose 6-phosphate in the cytosol. Phosphoglucomutase (EC 5.4.2.2, 5.4.2.5, 5.4.2.8), encoded by ERR2221108.contigs.RAST.CDS.1408. KEGG R08639; MetaNetX MNXR102548.
- Acetate + ATP + Coenzyme A => Acetyl-CoA + AMP + Diphosphate in the cytosol. Acetyl Coenzyme A Synthetase (EC 6.2.1.1), no gene assigned. Rhea 23179; KEGG R00235; MetaNetX MNXR95413.
- S-Acetyldihydrolipoamide + Coenzyme A <=> Acetyl-CoA + dihydrolipoamide in the cytosol. pyruvate dehydrogenase (dihydrolipoamide) reversible (EC 2.3.1.12), encoded by ERR2221108.contigs.RAST.CDS.1592. MetaNetX MNXR55828.
- dihydrolipoamide + Nicotinamide adenine dinucleotide => proton + lipoamide + Nicotinamide adenine dinucleotide - reduced in the cytosol. pyruvate dehydrogenase (dihydrolipoamide dehydrogenase) (EC 1.8.1.4), encoded by ERR2221108.contigs.RAST.CDS.2017 or ERR2221108.contigs.RAST.CDS.1594 or (ERR2221108.contigs.RAST.CDS.1769 or ERR2221108.contigs.RAST.CDS.3236). MetaNetX MNXR55548.
- Ethanol + Nicotinamide adenine dinucleotide <=> Acetaldehyde + proton + Nicotinamide adenine dinucleotide - reduced in the cytosol. alcohol dehydrogenase (ethanol) (EC 1.1.1.1, 1.1.1.71), encoded by ERR2221108.contigs.RAST.CDS.5213. Rhea 25293; KEGG R00754; MetaNetX MNXR95725.
- D-Glycerate 2-phosphate <=> Water + Phosphoenolpyruvate in the cytosol. Enolase (EC 4.2.1.11), encoded by ERR2221108.contigs.RAST.CDS.285 or ERR2221108.contigs.RAST.CDS.3492. Rhea 10167; KEGG R00658; MetaNetX MNXR97932.
- ADP + proton + Phosphoenolpyruvate => ATP + Pyruvate in the cytosol. Pyruvate Kinase (EC 2.7.1.40), encoded by ERR2221108.contigs.RAST.CDS.4640. Rhea 18160; KEGG R00200; MetaNetX MNXR103371.
- ATP + hydrogenphosphate + Pyruvate => AMP + proton + Phosphoenolpyruvate + Diphosphate in the cytosol. Pyruvate,phosphate dikinase. (EC 2.7.9.1), encoded by ERR2221108.contigs.RAST.CDS.471. MetaNetX MNXR4389.
- ATP + Water + Pyruvate => AMP + 2 proton + Phosphoenolpyruvate + hydrogenphosphate in the cytosol. phosphoenolpyruvate synthase (EC 2.7.9.2), encoded by ERR2221108.contigs.RAST.CDS.4464. MetaNetX MNXR4414.
- beta D-glucose <=> D-glucose in the cytosol. aldose 1-epimerase (glucose), reversible (EC 5.1.3.3), encoded by ERR2221108.contigs.RAST.CDS.4701 or ERR2221108.contigs.RAST.CDS.178 or ERR2221108.contigs.RAST.CDS.5523 or ERR2221108.contigs.RAST.CDS.5536. MetaNetX MNXR93728.
- ATP + D-glucose => ADP + D-Glucose 6-phosphate + proton in the cytosol. Hexokinase (D-Glucose:ATP) (EC 2.7.1.1, 2.7.1.2), encoded by ERR2221108.contigs.RAST.CDS.1113 or ERR2221108.contigs.RAST.CDS.1163 or ERR2221108.contigs.RAST.CDS.3530 or ERR2221108.contigs.RAST.CDS.185. Rhea 17828; KEGG R00299; MetaNetX MNXR100612.
- ATP + beta D-glucose => ADP + beta-D-glucose 6-phosphate + proton in the cytosol. ATPD-glucose 6-phosphotransferase (EC 2.7.1.1), encoded by ERR2221108.contigs.RAST.CDS.3530 or ERR2221108.contigs.RAST.CDS.1113 or ERR2221108.contigs.RAST.CDS.1163 or ERR2221108.contigs.RAST.CDS.185. MetaNetX MNXR5673.
- ATP + D-Tagatose 6-phosphate => ADP + proton + D-Tagatose 1,6-biphosphate in the cytosol. Phosphofructokinase (EC 2.7.1.11), encoded by ERR2221108.contigs.RAST.CDS.3201 or ERR2221108.contigs.RAST.CDS.1859. MetaNetX MNXR4173.
- D-Glycerate 2-phosphate <=> 3-Phospho-D-glycerate in the cytosol. Phosphoglycerate Mutase (EC 5.4.2.1, 5.4.2.11, 5.4.2.12), encoded by ERR2221108.contigs.RAST.CDS.2863 or ERR2221108.contigs.RAST.CDS.3094. Rhea 15904; KEGG R01518; MetaNetX MNXR102547.

Subsystem: Glycolysis/gluconeogenesis